EMBL GEMs Gemmobacter nectariphilus DSM 15620: Nucleotides
Organism: Gemmobacter nectariphilus DSM 15620
3 reactions and 2 genes.
The model file names no subsystems; reactions are grouped by the subsystem or pathway that their identifiers have in BiGG, VMH, KEGG or MetaCyc, so a group may be only a fragment of its pathway.

1. Adenylate kinase (d form) (ADKd)
   DAMP + DATP ⇌ 2 DADP  (cytosol)
   Genes: WP_028031828.1

2. Adenylate kinase (CPK1)
   CMP + CTP ⇌ 2 CDP  (cytosol)

3. Sulfate adenylyltransferase (SADT), EC 2.7.7.4
   ATP + H+ + Sulfate → Adenosine 5'-phosphosulfate + Diphosphate  (cytosol)
   Genes: WP_028029152.1